A KEGG organism pathway
Organism: Pseudomonas bambusae (Prokaryotes > Bacteria > other Gammaproteobacteria > Pseudomonas)
Projected from a reference pathway through KEGG orthologs, so not all of it need apply to this organism.
Only part of this genome's gene assignments is listed here.

[Genes]
- ligB (AAEO81_02480): DNA ligase (NAD+) [K01972; EC 6.5.1.2]
- ligA (AAEO81_21280): DNA ligase (NAD+) [K01972; EC 6.5.1.2]
- dnaB (AAEO81_27805): replicative DNA helicase [K02314; EC 5.6.2.3]
- dnaG (AAEO81_03025): DNA primase [K02316; EC 2.7.7.101]
- polA (AAEO81_01170): DNA polymerase I [K02335; EC 2.7.7.7]
- dnaE (AAEO81_24650): DNA polymerase III subunit alpha [K02337; EC 2.7.7.7]
- dnaN (AAEO81_00845): DNA polymerase III subunit beta [K02338; EC 2.7.7.7]
- dnaX (AAEO81_21200): DNA polymerase III subunit gamma/tau [K02343; EC 2.7.7.7]
- rnhA (AAEO81_22470): ribonuclease HI [K03469; EC 3.1.26.4]
- rnhB (AAEO81_24655): ribonuclease HII [K03470; EC 3.1.26.4]

Name of this pathway: DNA replication - Pseudomonas bambusae
KEGG pathway pbab03030
Class: Genetic Information Processing > Replication and repair
